# Quorum sensing - Tsuneonella flava
KEGG pathway tfv02024
Organism: Tsuneonella flava (Prokaryotes > Bacteria > Alphaproteobacteria > Tsuneonella)
The steps and any description are KEGG's general ones. This genome's genes are matched to them by orthology.
Class: Cellular Processes > Cellular community - prokaryotes

Interactions and regulation (reference wiring, genes placed by orthology):
- IDJ81_01685 [crp] induces expression of IDJ81_03620 [zur].

Genes:
- hfq (IDJ81_10720): RNA chaperone Hfq [K03666]
- trpE (IDJ81_11170): anthranilate synthase component I [K01657; EC 4.1.3.27]
- IDJ81_11185: aminodeoxychorismate/anthranilate synthase component II [K01658; EC 4.1.3.27]
- IDJ81_12805: 3-deoxy-7-phosphoheptulonate synthase class II [K01626; EC 2.5.1.54]
- IDJ81_13520: response regulator transcription factor [K07667]
- IDJ81_07335: autoinducer binding domain-containing protein [K07782]
- trbB (IDJ81_06025): P-type conjugative transfer ATPase TrbB [K20527; EC 7.4.2.8]
- trbB (IDJ81_11785): P-type conjugative transfer ATPase TrbB [K20527; EC 7.4.2.8]
- IDJ81_06020: TrbC/VirB2 family protein [K20528]
- IDJ81_11780: TrbC/VIRB2 family protein [K20528]
- IDJ81_06015: VirB3 family type IV secretion system protein [K20529]
- IDJ81_11775: VirB3 family type IV secretion system protein [K20529]
- IDJ81_06010: conjugal transfer protein TrbE [K20530; EC 7.4.2.8]
- IDJ81_11770: conjugal transfer protein TrbE [K20530; EC 7.4.2.8]
- trbJ (IDJ81_06005): P-type conjugative transfer protein TrbJ [K20266]
- trbJ (IDJ81_11765): P-type conjugative transfer protein TrbJ [K20266]
- trbL (IDJ81_05995): P-type conjugative transfer protein TrbL [K07344]
- trbL (IDJ81_11760): P-type conjugative transfer protein TrbL [K07344]
- IDJ81_05990: conjugal transfer protein TrbF [K20531]
- IDJ81_11755: conjugal transfer protein TrbF [K20531]
- trbG (IDJ81_05985): P-type conjugative transfer protein TrbG [K20532]
- trbG (IDJ81_11750): P-type conjugative transfer protein TrbG [K20532]
- IDJ81_05980: TrbI/VirB10 family protein [K20533]
- IDJ81_11745: TrbI/VirB10 family protein [K20533]
- IDJ81_11430: crotonase/enoyl-CoA hydratase family protein [K13816]
- IDJ81_02490: long-chain fatty acid--CoA ligase [K01897; EC 6.2.1.3]
- IDJ81_02890: long-chain fatty acid--CoA ligase [K01897; EC 6.2.1.3]
- IDJ81_04990: AMP-binding protein [K01897; EC 6.2.1.3]
- IDJ81_01685: Crp/Fnr family transcriptional regulator [K10914]
- IDJ81_03620: transcriptional repressor [K09823]
- ribA (IDJ81_01890): GTP cyclohydrolase II [K01497; EC 3.5.4.25]
- ribD (IDJ81_00860): bifunctional diaminohydroxyphosphoribosylaminopyrimidine deaminase/5-amino-6-(5-phosphoribosylamino)uracil reductase RibD [K11752; EC 3.5.4.26, 1.1.1.193]
- IDJ81_00265: efflux transporter outer membrane subunit [K18139]
- IDJ81_00685: efflux transporter outer membrane subunit [K18139]
- IDJ81_04135: efflux transporter outer membrane subunit [K18139]
- IDJ81_01620: ABC transporter substrate-binding protein [K15580]
- yidC (IDJ81_00085): membrane protein insertase YidC [K03217]
- secE (IDJ81_01165): preprotein translocase subunit SecE [K03073]
- secG (IDJ81_11155): preprotein translocase subunit SecG [K03075]
- secY (IDJ81_13210): preprotein translocase subunit SecY [K03076]
- yajC (IDJ81_08370): preprotein translocase subunit YajC [K03210]
- secA (IDJ81_12440): preprotein translocase subunit SecA [K03070; EC 7.4.2.8]
- ftsY (IDJ81_08690): signal recognition particle-docking protein FtsY [K03110]
- secB (IDJ81_15250): protein-export chaperone SecB [K03071]
- ffh (IDJ81_10240): signal recognition particle protein [K03106; EC 3.6.5.4]
